Organism: Selaginella moellendorffii
Source: MapMan bin assignment (PLAZA 5.0)

Component BLOS1 (1):
SMO361G0428

Component BLOS2 (1):
SMO358G0122

MapMan bin: Vesicle trafficking > endocytic trafficking > Retromer-mediated protein recycling > BLOC-1 regulatory complex
Identifier: 22.4.2.4
Parent bin: Vesicle trafficking > endocytic trafficking > Retromer-mediated protein recycling
Child terms with annotated genes: Vesicle trafficking > endocytic trafficking > Retromer-mediated protein recycling > BLOC-1 regulatory complex > component BLOS1 (1); Vesicle trafficking > endocytic trafficking > Retromer-mediated protein recycling > BLOC-1 regulatory complex > component BLOS2 (1)
